A KEGG organism pathway
Organism: Garra rufa (doctor fish) (Eukaryotes > Animals > Fishes > Cypriniformes) (part 5 of 14)
The steps and any description are KEGG's general ones. This genome's genes are matched to them by orthology.

Genes:
* 141305869: 5S ribosomal RNA [K01981]
* 141305870: 5S ribosomal RNA [K01981]
* 141305871: 5S ribosomal RNA [K01981]
* 141305872: 5S ribosomal RNA [K01981]
* 141305873: 5S ribosomal RNA [K01981]
* 141305874: 5S ribosomal RNA [K01981]
* 141305875: 5S ribosomal RNA [K01981]
* 141305876: 5S ribosomal RNA [K01981]
* 141305877: 5S ribosomal RNA [K01981]
* 141305878: 5S ribosomal RNA [K01981]
* 141305879: 5S ribosomal RNA [K01981]
* 141305880: 5S ribosomal RNA [K01981]
* 141305881: 5S ribosomal RNA [K01981]
* 141305882: 5S ribosomal RNA [K01981]
* 141305883: 5S ribosomal RNA [K01981]
* 141305884: 5S ribosomal RNA [K01981]
* 141305885: 5S ribosomal RNA [K01981]
* 141305886: 5S ribosomal RNA [K01981]
* 141305887: 5S ribosomal RNA [K01981]
* 141305888: 5S ribosomal RNA [K01981]
* 141305889: 5S ribosomal RNA [K01981]
* 141305890: 5S ribosomal RNA [K01981]
* 141305891: 5S ribosomal RNA [K01981]
* 141305892: 5S ribosomal RNA [K01981]
* 141305893: 5S ribosomal RNA [K01981]
* 141305894: 5S ribosomal RNA [K01981]
* 141305895: 5S ribosomal RNA [K01981]
* 141305896: 5S ribosomal RNA [K01981]
* 141305897: 5S ribosomal RNA [K01981]
* 141305898: 5S ribosomal RNA [K01981]
* 141305899: 5S ribosomal RNA [K01981]
* 141305900: 5S ribosomal RNA [K01981]
* 141305901: 5S ribosomal RNA [K01981]
* 141305902: 5S ribosomal RNA [K01981]
* 141305903: 5S ribosomal RNA [K01981]
* 141305904: 5S ribosomal RNA [K01981]
* 141305905: 5S ribosomal RNA [K01981]
* 141305906: 5S ribosomal RNA [K01981]
* 141305907: 5S ribosomal RNA [K01981]
* 141305908: 5S ribosomal RNA [K01981]
* 141305909: 5S ribosomal RNA [K01981]
* 141305910: 5S ribosomal RNA [K01981]
* 141305911: 5S ribosomal RNA [K01981]
* 141305912: 5S ribosomal RNA [K01981]
* 141305913: 5S ribosomal RNA [K01981]
* 141305914: 5S ribosomal RNA [K01981]
* 141305915: 5S ribosomal RNA [K01981]
* 141305916: 5S ribosomal RNA [K01981]
* 141305917: 5S ribosomal RNA [K01981]
* 141305918: 5S ribosomal RNA [K01981]
* 141305919: 5S ribosomal RNA [K01981]
* 141305920: 5S ribosomal RNA [K01981]
* 141305921: 5S ribosomal RNA [K01981]
* 141305922: 5S ribosomal RNA [K01981]
* 141305923: 5S ribosomal RNA [K01981]
* 141305924: 5S ribosomal RNA [K01981]
* 141305925: 5S ribosomal RNA [K01981]
* 141305926: 5S ribosomal RNA [K01981]
* 141305927: 5S ribosomal RNA [K01981]
* 141305928: 5S ribosomal RNA [K01981]
* 141305929: 5S ribosomal RNA [K01981]
* 141305930: 5S ribosomal RNA [K01981]
* 141305931: 5S ribosomal RNA [K01981]
* 141305932: 5S ribosomal RNA [K01981]
* 141305933: 5S ribosomal RNA [K01981]
* 141305934: 5S ribosomal RNA [K01981]
* 141305935: 5S ribosomal RNA [K01981]
* 141305936: 5S ribosomal RNA [K01981]
* 141305937: 5S ribosomal RNA [K01981]
* 141305938: 5S ribosomal RNA [K01981]
* 141305939: 5S ribosomal RNA [K01981]
* 141305940: 5S ribosomal RNA [K01981]
* 141305941: 5S ribosomal RNA [K01981]
* 141305942: 5S ribosomal RNA [K01981]
* 141305943: 5S ribosomal RNA [K01981]
* 141305944: 5S ribosomal RNA [K01981]
* 141305945: 5S ribosomal RNA [K01981]
* 141305946: 5S ribosomal RNA [K01981]
* 141305947: 5S ribosomal RNA [K01981]
* 141305948: 5S ribosomal RNA [K01981]
* 141305949: 5S ribosomal RNA [K01981]
* 141305950: 5S ribosomal RNA [K01981]
* 141305951: 5S ribosomal RNA [K01981]
* 141305952: 5S ribosomal RNA [K01981]
* 141305953: 5S ribosomal RNA [K01981]
* 141305954: 5S ribosomal RNA [K01981]
* 141305955: 5S ribosomal RNA [K01981]
* 141305956: 5S ribosomal RNA [K01981]
* 141305957: 5S ribosomal RNA [K01981]
* 141305958: 5S ribosomal RNA [K01981]
* 141305959: 5S ribosomal RNA [K01981]
* 141305960: 5S ribosomal RNA [K01981]
* 141305961: 5S ribosomal RNA [K01981]
* 141305962: 5S ribosomal RNA [K01981]
* 141305963: 5S ribosomal RNA [K01981]
* 141305964: 5S ribosomal RNA [K01981]
* 141305965: 5S ribosomal RNA [K01981]
* 141305966: 5S ribosomal RNA [K01981]
* 141305969: 5S ribosomal RNA [K01981]
* 141305970: 5S ribosomal RNA [K01981]
* 141305971: 5S ribosomal RNA [K01981]
* 141305972: 5S ribosomal RNA [K01981]
* 141305973: 5S ribosomal RNA [K01981]
* 141305974: 5S ribosomal RNA [K01981]
* 141305975: 5S ribosomal RNA [K01981]
* 141305976: 5S ribosomal RNA [K01981]
* 141305977: 5S ribosomal RNA [K01981]
* 141305978: 5S ribosomal RNA [K01981]
* 141305979: 5S ribosomal RNA [K01981]
* 141305980: 5S ribosomal RNA [K01981]
* 141305981: 5S ribosomal RNA [K01981]
* 141305982: 5S ribosomal RNA [K01981]
* 141305983: 5S ribosomal RNA [K01981]
* 141305984: 5S ribosomal RNA [K01981]
* 141305985: 5S ribosomal RNA [K01981]
* 141305986: 5S ribosomal RNA [K01981]
* 141305987: 5S ribosomal RNA [K01981]
* 141305988: 5S ribosomal RNA [K01981]
* 141305989: 5S ribosomal RNA [K01981]
* 141305990: 5S ribosomal RNA [K01981]
* 141305991: 5S ribosomal RNA [K01981]
* 141305992: 5S ribosomal RNA [K01981]
* 141305993: 5S ribosomal RNA [K01981]
* 141305994: 5S ribosomal RNA [K01981]
* 141305995: 5S ribosomal RNA [K01981]
* 141305996: 5S ribosomal RNA [K01981]
* 141305997: 5S ribosomal RNA [K01981]
* 141305998: 5S ribosomal RNA [K01981]
* 141305999: 5S ribosomal RNA [K01981]
* 141306000: 5S ribosomal RNA [K01981]
* 141306001: 5S ribosomal RNA [K01981]
* 141306002: 5S ribosomal RNA [K01981]
* 141306003: 5S ribosomal RNA [K01981]
* 141306004: 5S ribosomal RNA [K01981]
* 141306005: 5S ribosomal RNA [K01981]
* 141306006: 5S ribosomal RNA [K01981]
* 141306007: 5S ribosomal RNA [K01981]
* 141306008: 5S ribosomal RNA [K01981]
* 141306009: 5S ribosomal RNA [K01981]
* 141306010: 5S ribosomal RNA [K01981]
* 141306011: 5S ribosomal RNA [K01981]
* 141306012: 5S ribosomal RNA [K01981]
* 141306013: 5S ribosomal RNA [K01981]
* 141306014: 5S ribosomal RNA [K01981]
* 141306015: 5S ribosomal RNA [K01981]
* 141306016: 5S ribosomal RNA [K01981]
* 141306017: 5S ribosomal RNA [K01981]
* 141306018: 5S ribosomal RNA [K01981]
* 141306019: 5S ribosomal RNA [K01981]
* 141306020: 5S ribosomal RNA [K01981]
* 141306021: 5S ribosomal RNA [K01981]
* 141306022: 5S ribosomal RNA [K01981]
* 141306023: 5S ribosomal RNA [K01981]
* 141306024: 5S ribosomal RNA [K01981]
* 141306025: 5S ribosomal RNA [K01981]
* 141306026: 5S ribosomal RNA [K01981]
* 141306027: 5S ribosomal RNA [K01981]
* 141306028: 5S ribosomal RNA [K01981]
* 141306029: 5S ribosomal RNA [K01981]
* 141306030: 5S ribosomal RNA [K01981]
* 141306031: 5S ribosomal RNA [K01981]
* 141306032: 5S ribosomal RNA [K01981]
* 141306033: 5S ribosomal RNA [K01981]
* 141306034: 5S ribosomal RNA [K01981]
* 141306035: 5S ribosomal RNA [K01981]
* 141306036: 5S ribosomal RNA [K01981]
* 141306037: 5S ribosomal RNA [K01981]
* 141306038: 5S ribosomal RNA [K01981]
* 141306039: 5S ribosomal RNA [K01981]
* 141306040: 5S ribosomal RNA [K01981]
* 141306041: 5S ribosomal RNA [K01981]
* 141306042: 5S ribosomal RNA [K01981]
* 141306043: 5S ribosomal RNA [K01981]
* 141306044: 5S ribosomal RNA [K01981]
* 141306045: 5S ribosomal RNA [K01981]
* 141306046: 5S ribosomal RNA [K01981]
* 141306047: 5S ribosomal RNA [K01981]
* 141306048: 5S ribosomal RNA [K01981]
* 141306049: 5S ribosomal RNA [K01981]
* 141306050: 5S ribosomal RNA [K01981]
* 141306051: 5S ribosomal RNA [K01981]
* 141306052: 5S ribosomal RNA [K01981]
* 141306053: 5S ribosomal RNA [K01981]
* 141306054: 5S ribosomal RNA [K01981]
* 141306055: 5S ribosomal RNA [K01981]
* 141306056: 5S ribosomal RNA [K01981]
* 141306057: 5S ribosomal RNA [K01981]
* 141306058: 5S ribosomal RNA [K01981]
* 141306059: 5S ribosomal RNA [K01981]
* 141306060: 5S ribosomal RNA [K01981]
* 141306061: 5S ribosomal RNA [K01981]
* 141306062: 5S ribosomal RNA [K01981]
* 141306063: 5S ribosomal RNA [K01981]
* 141306064: 5S ribosomal RNA [K01981]
* 141306065: 5S ribosomal RNA [K01981]
* 141306066: 5S ribosomal RNA [K01981]
* 141306067: 5S ribosomal RNA [K01981]
* 141306068: 5S ribosomal RNA [K01981]
* 141306069: 5S ribosomal RNA [K01981]
* 141306070: 5S ribosomal RNA [K01981]
* 141306071: 5S ribosomal RNA [K01981]
* 141306072: 5S ribosomal RNA [K01981]
* 141306073: 5S ribosomal RNA [K01981]
* 141306074: 5S ribosomal RNA [K01981]
* 141306075: 5S ribosomal RNA [K01981]
* 141306076: 5S ribosomal RNA [K01981]
* 141306077: 5S ribosomal RNA [K01981]
* 141306078: 5S ribosomal RNA [K01981]
* 141306079: 5S ribosomal RNA [K01981]
* 141306080: 5S ribosomal RNA [K01981]
* 141306081: 5S ribosomal RNA [K01981]
* 141306082: 5S ribosomal RNA [K01981]
* 141306083: 5S ribosomal RNA [K01981]
* 141306084: 5S ribosomal RNA [K01981]
* 141306085: 5S ribosomal RNA [K01981]
* 141306086: 5S ribosomal RNA [K01981]
* 141306087: 5S ribosomal RNA [K01981]
* 141306088: 5S ribosomal RNA [K01981]
* 141306089: 5S ribosomal RNA [K01981]
* 141306090: 5S ribosomal RNA [K01981]
* 141306091: 5S ribosomal RNA [K01981]
* 141306092: 5S ribosomal RNA [K01981]
* 141306093: 5S ribosomal RNA [K01981]
* 141306094: 5S ribosomal RNA [K01981]
* 141306095: 5S ribosomal RNA [K01981]
* 141306096: 5S ribosomal RNA [K01981]
* 141306097: 5S ribosomal RNA [K01981]
* 141306098: 5S ribosomal RNA [K01981]
* 141306099: 5S ribosomal RNA [K01981]
* 141306100: 5S ribosomal RNA [K01981]
* 141306101: 5S ribosomal RNA [K01981]
* 141306102: 5S ribosomal RNA [K01981]
* 141306103: 5S ribosomal RNA [K01981]
* 141306104: 5S ribosomal RNA [K01981]
* 141306105: 5S ribosomal RNA [K01981]
* 141306106: 5S ribosomal RNA [K01981]
* 141306107: 5S ribosomal RNA [K01981]
* 141306108: 5S ribosomal RNA [K01981]
* 141306109: 5S ribosomal RNA [K01981]
* 141306110: 5S ribosomal RNA [K01981]
* 141306111: 5S ribosomal RNA [K01981]
* 141306112: 5S ribosomal RNA [K01981]
* 141306113: 5S ribosomal RNA [K01981]
* 141306114: 5S ribosomal RNA [K01981]
* 141306115: 5S ribosomal RNA [K01981]
* 141306116: 5S ribosomal RNA [K01981]
* 141306117: 5S ribosomal RNA [K01981]
* 141306118: 5S ribosomal RNA [K01981]
* 141306119: 5S ribosomal RNA [K01981]
* 141306120: 5S ribosomal RNA [K01981]
* 141306121: 5S ribosomal RNA [K01981]
* 141306122: 5S ribosomal RNA [K01981]
* 141306123: 5S ribosomal RNA [K01981]
* 141306124: 5S ribosomal RNA [K01981]
* 141306125: 5S ribosomal RNA [K01981]
* 141306126: 5S ribosomal RNA [K01981]
* 141306127: 5S ribosomal RNA [K01981]
* 141306128: 5S ribosomal RNA [K01981]
* 141306129: 5S ribosomal RNA [K01981]
* 141306130: 5S ribosomal RNA [K01981]
* 141306131: 5S ribosomal RNA [K01981]
* 141306132: 5S ribosomal RNA [K01981]
* 141306133: 5S ribosomal RNA [K01981]
* 141306135: 5S ribosomal RNA [K01981]
* 141306136: 5S ribosomal RNA [K01981]
* 141306137: 5S ribosomal RNA [K01981]
* 141306138: 5S ribosomal RNA [K01981]
* 141306139: 5S ribosomal RNA [K01981]
* 141306140: 5S ribosomal RNA [K01981]
* 141306141: 5S ribosomal RNA [K01981]
* 141306142: 5S ribosomal RNA [K01981]
* 141306143: 5S ribosomal RNA [K01981]
* 141306144: 5S ribosomal RNA [K01981]
* 141306145: 5S ribosomal RNA [K01981]
* 141306146: 5S ribosomal RNA [K01981]
* 141306147: 5S ribosomal RNA [K01981]
* 141306148: 5S ribosomal RNA [K01981]
* 141306149: 5S ribosomal RNA [K01981]
* 141306150: 5S ribosomal RNA [K01981]
* 141306151: 5S ribosomal RNA [K01981]
* 141306152: 5S ribosomal RNA [K01981]
* 141306153: 5S ribosomal RNA [K01981]
* 141306154: 5S ribosomal RNA [K01981]
* 141306155: 5S ribosomal RNA [K01981]
* 141306156: 5S ribosomal RNA [K01981]
* 141306157: 5S ribosomal RNA [K01981]
* 141306158: 5S ribosomal RNA [K01981]
* 141306159: 5S ribosomal RNA [K01981]
* 141306160: 5S ribosomal RNA [K01981]
* 141306161: 5S ribosomal RNA [K01981]
* 141306162: 5S ribosomal RNA [K01981]
* 141306163: 5S ribosomal RNA [K01981]
* 141306164: 5S ribosomal RNA [K01981]
* 141306165: 5S ribosomal RNA [K01981]
* 141306166: 5S ribosomal RNA [K01981]
* 141306167: 5S ribosomal RNA [K01981]
* 141306168: 5S ribosomal RNA [K01981]
* 141306169: 5S ribosomal RNA [K01981]
* 141306170: 5S ribosomal RNA [K01981]
* 141306171: 5S ribosomal RNA [K01981]
* 141306172: 5S ribosomal RNA [K01981]
* 141306173: 5S ribosomal RNA [K01981]
* 141306174: 5S ribosomal RNA [K01981]
* 141306175: 5S ribosomal RNA [K01981]
* 141306176: 5S ribosomal RNA [K01981]
* 141306177: 5S ribosomal RNA [K01981]
* 141306178: 5S ribosomal RNA [K01981]
* 141306179: 5S ribosomal RNA [K01981]
* 141306180: 5S ribosomal RNA [K01981]
* 141306181: 5S ribosomal RNA [K01981]
* 141306182: 5S ribosomal RNA [K01981]
* 141306183: 5S ribosomal RNA [K01981]
* 141306184: 5S ribosomal RNA [K01981]
* 141306185: 5S ribosomal RNA [K01981]
* 141306186: 5S ribosomal RNA [K01981]
* 141306187: 5S ribosomal RNA [K01981]
* 141306188: 5S ribosomal RNA [K01981]
* 141306189: 5S ribosomal RNA [K01981]
* 141306190: 5S ribosomal RNA [K01981]
* 141306191: 5S ribosomal RNA [K01981]
* 141306192: 5S ribosomal RNA [K01981]
* 141306193: 5S ribosomal RNA [K01981]
* 141306194: 5S ribosomal RNA [K01981]
* 141306195: 5S ribosomal RNA [K01981]
* 141306196: 5S ribosomal RNA [K01981]
* 141306197: 5S ribosomal RNA [K01981]
* 141306198: 5S ribosomal RNA [K01981]
* 141306199: 5S ribosomal RNA [K01981]
* 141306200: 5S ribosomal RNA [K01981]
* 141306201: 5S ribosomal RNA [K01981]
* 141306202: 5S ribosomal RNA [K01981]
* 141306203: 5S ribosomal RNA [K01981]
* 141306204: 5S ribosomal RNA [K01981]
* 141306205: 5S ribosomal RNA [K01981]
* 141306206: 5S ribosomal RNA [K01981]
* 141306207: 5S ribosomal RNA [K01981]
* 141306208: 5S ribosomal RNA [K01981]
* 141306209: 5S ribosomal RNA [K01981]
* 141306210: 5S ribosomal RNA [K01981]
* 141306211: 5S ribosomal RNA [K01981]
* 141306212: 5S ribosomal RNA [K01981]
* 141306213: 5S ribosomal RNA [K01981]
* 141306214: 5S ribosomal RNA [K01981]
* 141306215: 5S ribosomal RNA [K01981]
* 141306216: 5S ribosomal RNA [K01981]
* 141306217: 5S ribosomal RNA [K01981]
* 141306218: 5S ribosomal RNA [K01981]
* 141306219: 5S ribosomal RNA [K01981]
* 141306220: 5S ribosomal RNA [K01981]
* 141306221: 5S ribosomal RNA [K01981]
* 141306222: 5S ribosomal RNA [K01981]
* 141306223: 5S ribosomal RNA [K01981]
* 141306224: 5S ribosomal RNA [K01981]
* 141306225: 5S ribosomal RNA [K01981]
* 141306226: 5S ribosomal RNA [K01981]
* 141306227: 5S ribosomal RNA [K01981]
* 141306228: 5S ribosomal RNA [K01981]
* 141306229: 5S ribosomal RNA [K01981]
* 141306230: 5S ribosomal RNA [K01981]
* 141306231: 5S ribosomal RNA [K01981]
* 141306232: 5S ribosomal RNA [K01981]
* 141306233: 5S ribosomal RNA [K01981]
* 141306234: 5S ribosomal RNA [K01981]
* 141306235: 5S ribosomal RNA [K01981]
* 141306236: 5S ribosomal RNA [K01981]
* 141306237: 5S ribosomal RNA [K01981]
* 141306238: 5S ribosomal RNA [K01981]
* 141306239: 5S ribosomal RNA [K01981]
* 141306240: 5S ribosomal RNA [K01981]
* 141306241: 5S ribosomal RNA [K01981]
* 141306242: 5S ribosomal RNA [K01981]
* 141306243: 5S ribosomal RNA [K01981]
* 141306244: 5S ribosomal RNA [K01981]
* 141306245: 5S ribosomal RNA [K01981]
* 141306246: 5S ribosomal RNA [K01981]
* 141306247: 5S ribosomal RNA [K01981]
* 141306248: 5S ribosomal RNA [K01981]
* 141306249: 5S ribosomal RNA [K01981]
* 141306250: 5S ribosomal RNA [K01981]
* 141306251: 5S ribosomal RNA [K01981]
* 141306252: 5S ribosomal RNA [K01981]
* 141306253: 5S ribosomal RNA [K01981]
* 141306254: 5S ribosomal RNA [K01981]
* 141306255: 5S ribosomal RNA [K01981]
* 141306256: 5S ribosomal RNA [K01981]
* 141306257: 5S ribosomal RNA [K01981]
* 141306258: 5S ribosomal RNA [K01981]
* 141306259: 5S ribosomal RNA [K01981]
* 141306260: 5S ribosomal RNA [K01981]
* 141306261: 5S ribosomal RNA [K01981]
* 141306262: 5S ribosomal RNA [K01981]
* 141306263: 5S ribosomal RNA [K01981]
* 141306264: 5S ribosomal RNA [K01981]
* 141306265: 5S ribosomal RNA [K01981]
* 141306266: 5S ribosomal RNA [K01981]
* 141306267: 5S ribosomal RNA [K01981]
* 141306268: 5S ribosomal RNA [K01981]
* 141306269: 5S ribosomal RNA [K01981]
* 141306270: 5S ribosomal RNA [K01981]
* 141306271: 5S ribosomal RNA [K01981]
* 141306272: 5S ribosomal RNA [K01981]
* 141306273: 5S ribosomal RNA [K01981]
* 141306274: 5S ribosomal RNA [K01981]
* 141306275: 5S ribosomal RNA [K01981]
* 141306276: 5S ribosomal RNA [K01981]
* 141306277: 5S ribosomal RNA [K01981]
* 141306278: 5S ribosomal RNA [K01981]
* 141306279: 5S ribosomal RNA [K01981]
* 141306280: 5S ribosomal RNA [K01981]
* 141306281: 5S ribosomal RNA [K01981]
* 141306282: 5S ribosomal RNA [K01981]
* 141306283: 5S ribosomal RNA [K01981]
* 141306284: 5S ribosomal RNA [K01981]
* 141306285: 5S ribosomal RNA [K01981]
* 141306286: 5S ribosomal RNA [K01981]
* 141306287: 5S ribosomal RNA [K01981]
* 141306288: 5S ribosomal RNA [K01981]
* 141306289: 5S ribosomal RNA [K01981]
* 141306290: 5S ribosomal RNA [K01981]
* 141306291: 5S ribosomal RNA [K01981]
* 141306292: 5S ribosomal RNA [K01981]
* 141306293: 5S ribosomal RNA [K01981]
* 141306294: 5S ribosomal RNA [K01981]
* 141306295: 5S ribosomal RNA [K01981]
* 141306296: 5S ribosomal RNA [K01981]
* 141306297: 5S ribosomal RNA [K01981]
* 141306298: 5S ribosomal RNA [K01981]
* 141306299: 5S ribosomal RNA [K01981]
* 141306300: 5S ribosomal RNA [K01981]
* 141306301: 5S ribosomal RNA [K01981]
* 141306302: 5S ribosomal RNA [K01981]
* 141306303: 5S ribosomal RNA [K01981]
* 141306304: 5S ribosomal RNA [K01981]
* 141306305: 5S ribosomal RNA [K01981]
* 141306306: 5S ribosomal RNA [K01981]
* 141306307: 5S ribosomal RNA [K01981]
* 141306308: 5S ribosomal RNA [K01981]
* 141306309: 5S ribosomal RNA [K01981]
* 141306310: 5S ribosomal RNA [K01981]
* 141306311: 5S ribosomal RNA [K01981]
* 141306312: 5S ribosomal RNA [K01981]
* 141306313: 5S ribosomal RNA [K01981]
* 141306314: 5S ribosomal RNA [K01981]
* 141306315: 5S ribosomal RNA [K01981]
* 141306316: 5S ribosomal RNA [K01981]
* 141306317: 5S ribosomal RNA [K01981]
* 141306318: 5S ribosomal RNA [K01981]
* 141306319: 5S ribosomal RNA [K01981]
* 141306320: 5S ribosomal RNA [K01981]
* 141306321: 5S ribosomal RNA [K01981]
* 141306322: 5S ribosomal RNA [K01981]
* 141306323: 5S ribosomal RNA [K01981]
* 141306324: 5S ribosomal RNA [K01981]
* 141306325: 5S ribosomal RNA [K01981]
* 141306326: 5S ribosomal RNA [K01981]
* 141306327: 5S ribosomal RNA [K01981]
* 141306328: 5S ribosomal RNA [K01981]
* 141306329: 5S ribosomal RNA [K01981]
* 141306330: 5S ribosomal RNA [K01981]
* 141306331: 5S ribosomal RNA [K01981]
* 141306332: 5S ribosomal RNA [K01981]
* 141306333: 5S ribosomal RNA [K01981]
* 141306334: 5S ribosomal RNA [K01981]
* 141306335: 5S ribosomal RNA [K01981]
* 141306336: 5S ribosomal RNA [K01981]
* 141306337: 5S ribosomal RNA [K01981]
* 141306338: 5S ribosomal RNA [K01981]
* 141306339: 5S ribosomal RNA [K01981]
* 141306340: 5S ribosomal RNA [K01981]
* 141306341: 5S ribosomal RNA [K01981]
* 141306342: 5S ribosomal RNA [K01981]
* 141306343: 5S ribosomal RNA [K01981]
* 141306344: 5S ribosomal RNA [K01981]
* 141306345: 5S ribosomal RNA [K01981]
* 141306346: 5S ribosomal RNA [K01981]
* 141306347: 5S ribosomal RNA [K01981]
* 141306348: 5S ribosomal RNA [K01981]
* 141306349: 5S ribosomal RNA [K01981]
* 141306350: 5S ribosomal RNA [K01981]
* 141306351: 5S ribosomal RNA [K01981]
* 141306352: 5S ribosomal RNA [K01981]
* 141306353: 5S ribosomal RNA [K01981]
* 141306354: 5S ribosomal RNA [K01981]
* 141306355: 5S ribosomal RNA [K01981]
* 141306356: 5S ribosomal RNA [K01981]
* 141306357: 5S ribosomal RNA [K01981]
* 141306358: 5S ribosomal RNA [K01981]
* 141306359: 5S ribosomal RNA [K01981]
* 141306360: 5S ribosomal RNA [K01981]
* 141306361: 5S ribosomal RNA [K01981]
* 141306362: 5S ribosomal RNA [K01981]
* 141306363: 5S ribosomal RNA [K01981]
* 141306364: 5S ribosomal RNA [K01981]
* 141306365: 5S ribosomal RNA [K01981]
* 141306366: 5S ribosomal RNA [K01981]
* 141306367: 5S ribosomal RNA [K01981]
* 141306368: 5S ribosomal RNA [K01981]
* 141306369: 5S ribosomal RNA [K01981]
* 141306370: 5S ribosomal RNA [K01981]
* 141306371: 5S ribosomal RNA [K01981]
* 141306372: 5S ribosomal RNA [K01981]
* 141306373: 5S ribosomal RNA [K01981]
* 141306374: 5S ribosomal RNA [K01981]
* 141306375: 5S ribosomal RNA [K01981]
* 141306376: 5S ribosomal RNA [K01981]
* 141306377: 5S ribosomal RNA [K01981]
* 141306378: 5S ribosomal RNA [K01981]
* 141306379: 5S ribosomal RNA [K01981]
* 141306380: 5S ribosomal RNA [K01981]
* 141306381: 5S ribosomal RNA [K01981]
* 141306382: 5S ribosomal RNA [K01981]
* 141306383: 5S ribosomal RNA [K01981]
* 141306384: 5S ribosomal RNA [K01981]
* 141306385: 5S ribosomal RNA [K01981]
* 141306386: 5S ribosomal RNA [K01981]
* 141306387: 5S ribosomal RNA [K01981]
* 141306388: 5S ribosomal RNA [K01981]
* 141306389: 5S ribosomal RNA [K01981]
* 141306390: 5S ribosomal RNA [K01981]
* 141306391: 5S ribosomal RNA [K01981]
* 141306392: 5S ribosomal RNA [K01981]
* 141306393: 5S ribosomal RNA [K01981]
* 141306394: 5S ribosomal RNA [K01981]
* 141306395: 5S ribosomal RNA [K01981]
* 141306396: 5S ribosomal RNA [K01981]
* 141306397: 5S ribosomal RNA [K01981]
* 141306398: 5S ribosomal RNA [K01981]
* 141306399: 5S ribosomal RNA [K01981]
* 141306400: 5S ribosomal RNA [K01981]
* 141306401: 5S ribosomal RNA [K01981]
* 141306402: 5S ribosomal RNA [K01981]
* 141306403: 5S ribosomal RNA [K01981]
* 141306404: 5S ribosomal RNA [K01981]
* 141306405: 5S ribosomal RNA [K01981]
* 141306406: 5S ribosomal RNA [K01981]
* 141306407: 5S ribosomal RNA [K01981]
* 141306408: 5S ribosomal RNA [K01981]
* 141306409: 5S ribosomal RNA [K01981]
* 141306410: 5S ribosomal RNA [K01981]
* 141306411: 5S ribosomal RNA [K01981]
* 141306412: 5S ribosomal RNA [K01981]
* 141306413: 5S ribosomal RNA [K01981]
* 141306414: 5S ribosomal RNA [K01981]
* 141306415: 5S ribosomal RNA [K01981]
* 141306416: 5S ribosomal RNA [K01981]
* 141306417: 5S ribosomal RNA [K01981]
* 141306418: 5S ribosomal RNA [K01981]
* 141306419: 5S ribosomal RNA [K01981]
* 141306420: 5S ribosomal RNA [K01981]
* 141306421: 5S ribosomal RNA [K01981]
* 141306422: 5S ribosomal RNA [K01981]
* 141306423: 5S ribosomal RNA [K01981]
* 141306424: 5S ribosomal RNA [K01981]
* 141306425: 5S ribosomal RNA [K01981]
* 141306426: 5S ribosomal RNA [K01981]
* 141306427: 5S ribosomal RNA [K01981]
* 141306428: 5S ribosomal RNA [K01981]
* 141306429: 5S ribosomal RNA [K01981]
* 141306430: 5S ribosomal RNA [K01981]
* 141306431: 5S ribosomal RNA [K01981]
* 141306432: 5S ribosomal RNA [K01981]
* 141306433: 5S ribosomal RNA [K01981]
* 141306434: 5S ribosomal RNA [K01981]
* 141306435: 5S ribosomal RNA [K01981]
* 141306436: 5S ribosomal RNA [K01981]
* 141306437: 5S ribosomal RNA [K01981]
* 141306438: 5S ribosomal RNA [K01981]
* 141306439: 5S ribosomal RNA [K01981]
* 141306440: 5S ribosomal RNA [K01981]
* 141306441: 5S ribosomal RNA [K01981]
* 141306442: 5S ribosomal RNA [K01981]
* 141306443: 5S ribosomal RNA [K01981]
* 141306444: 5S ribosomal RNA [K01981]
* 141306445: 5S ribosomal RNA [K01981]
* 141306446: 5S ribosomal RNA [K01981]
* 141306447: 5S ribosomal RNA [K01981]
* 141306448: 5S ribosomal RNA [K01981]
* 141306449: 5S ribosomal RNA [K01981]
* 141306450: 5S ribosomal RNA [K01981]
* 141306451: 5S ribosomal RNA [K01981]
* 141306452: 5S ribosomal RNA [K01981]
* 141306453: 5S ribosomal RNA [K01981]
* 141306454: 5S ribosomal RNA [K01981]
* 141306455: 5S ribosomal RNA [K01981]
* 141306456: 5S ribosomal RNA [K01981]
* 141306457: 5S ribosomal RNA [K01981]
* 141306458: 5S ribosomal RNA [K01981]
* 141306459: 5S ribosomal RNA [K01981]
* 141306460: 5S ribosomal RNA [K01981]
* 141306461: 5S ribosomal RNA [K01981]
* 141306462: 5S ribosomal RNA [K01981]
* 141306463: 5S ribosomal RNA [K01981]
* 141306464: 5S ribosomal RNA [K01981]
* 141306466: 5S ribosomal RNA [K01981]
* 141306467: 5S ribosomal RNA [K01981]
* 141306468: 5S ribosomal RNA [K01981]
* 141306469: 5S ribosomal RNA [K01981]
* 141306470: 5S ribosomal RNA [K01981]
* 141306471: 5S ribosomal RNA [K01981]
* 141306472: 5S ribosomal RNA [K01981]
* 141306473: 5S ribosomal RNA [K01981]
* 141306474: 5S ribosomal RNA [K01981]
* 141306475: 5S ribosomal RNA [K01981]
* 141306477: 5S ribosomal RNA [K01981]
* 141306478: 5S ribosomal RNA [K01981]
* 141306479: 5S ribosomal RNA [K01981]
* 141306480: 5S ribosomal RNA [K01981]
* 141306481: 5S ribosomal RNA [K01981]
* 141306482: 5S ribosomal RNA [K01981]
* 141306483: 5S ribosomal RNA [K01981]
* 141306484: 5S ribosomal RNA [K01981]
* 141306485: 5S ribosomal RNA [K01981]
* 141306486: 5S ribosomal RNA [K01981]
* 141306487: 5S ribosomal RNA [K01981]
* 141306488: 5S ribosomal RNA [K01981]
* 141306489: 5S ribosomal RNA [K01981]
* 141306490: 5S ribosomal RNA [K01981]
* 141306491: 5S ribosomal RNA [K01981]
* 141306492: 5S ribosomal RNA [K01981]
* 141306493: 5S ribosomal RNA [K01981]
* 141306494: 5S ribosomal RNA [K01981]
* 141306495: 5S ribosomal RNA [K01981]
* 141306496: 5S ribosomal RNA [K01981]
* 141306497: 5S ribosomal RNA [K01981]
* 141306498: 5S ribosomal RNA [K01981]
* 141306499: 5S ribosomal RNA [K01981]
* 141306500: 5S ribosomal RNA [K01981]
* 141306501: 5S ribosomal RNA [K01981]
* 141306502: 5S ribosomal RNA [K01981]
* 141306503: 5S ribosomal RNA [K01981]
* 141306504: 5S ribosomal RNA [K01981]
* 141306505: 5S ribosomal RNA [K01981]
* 141306506: 5S ribosomal RNA [K01981]
* 141306507: 5S ribosomal RNA [K01981]
* 141306508: 5S ribosomal RNA [K01981]
* 141306509: 5S ribosomal RNA [K01981]
* 141306510: 5S ribosomal RNA [K01981]
* 141306511: 5S ribosomal RNA [K01981]
* 141306512: 5S ribosomal RNA [K01981]
* 141306513: 5S ribosomal RNA [K01981]
* 141306514: 5S ribosomal RNA [K01981]
* 141306515: 5S ribosomal RNA [K01981]
* 141306516: 5S ribosomal RNA [K01981]
* 141306517: 5S ribosomal RNA [K01981]
* 141306518: 5S ribosomal RNA [K01981]
* 141306519: 5S ribosomal RNA [K01981]
* 141306520: 5S ribosomal RNA [K01981]
* 141306521: 5S ribosomal RNA [K01981]
* 141306522: 5S ribosomal RNA [K01981]
* 141306523: 5S ribosomal RNA [K01981]
* 141306524: 5S ribosomal RNA [K01981]
* 141306525: 5S ribosomal RNA [K01981]
* 141306526: 5S ribosomal RNA [K01981]
* 141306527: 5S ribosomal RNA [K01981]
* 141306528: 5S ribosomal RNA [K01981]
* 141306529: 5S ribosomal RNA [K01981]
* 141306530: 5S ribosomal RNA [K01981]
* 141306531: 5S ribosomal RNA [K01981]
* 141306532: 5S ribosomal RNA [K01981]
* 141306533: 5S ribosomal RNA [K01981]
* 141306534: 5S ribosomal RNA [K01981]
* 141306535: 5S ribosomal RNA [K01981]
* 141306536: 5S ribosomal RNA [K01981]
* 141306537: 5S ribosomal RNA [K01981]
* 141306538: 5S ribosomal RNA [K01981]
* 141306539: 5S ribosomal RNA [K01981]
* 141306540: 5S ribosomal RNA [K01981]
* 141306541: 5S ribosomal RNA [K01981]
* 141306542: 5S ribosomal RNA [K01981]
* 141306543: 5S ribosomal RNA [K01981]
* 141306544: 5S ribosomal RNA [K01981]
* 141306545: 5S ribosomal RNA [K01981]
* 141306546: 5S ribosomal RNA [K01981]
* 141306547: 5S ribosomal RNA [K01981]
* 141306548: 5S ribosomal RNA [K01981]
* 141306549: 5S ribosomal RNA [K01981]
* 141306550: 5S ribosomal RNA [K01981]
* 141306551: 5S ribosomal RNA [K01981]
* 141306552: 5S ribosomal RNA [K01981]
* 141306553: 5S ribosomal RNA [K01981]
* 141306554: 5S ribosomal RNA [K01981]
* 141306556: 5S ribosomal RNA [K01981]
* 141306557: 5S ribosomal RNA [K01981]
* 141306558: 5S ribosomal RNA [K01981]
* 141306559: 5S ribosomal RNA [K01981]
* 141306560: 5S ribosomal RNA [K01981]
* 141306561: 5S ribosomal RNA [K01981]
* 141306562: 5S ribosomal RNA [K01981]
* 141306563: 5S ribosomal RNA [K01981]
* 141306564: 5S ribosomal RNA [K01981]
* 141306565: 5S ribosomal RNA [K01981]
* 141306566: 5S ribosomal RNA [K01981]
* 141306567: 5S ribosomal RNA [K01981]
* 141306568: 5S ribosomal RNA [K01981]
* 141306569: 5S ribosomal RNA [K01981]
* 141306570: 5S ribosomal RNA [K01981]
* 141306571: 5S ribosomal RNA [K01981]
* 141306572: 5S ribosomal RNA [K01981]
* 141306573: 5S ribosomal RNA [K01981]
* 141306574: 5S ribosomal RNA [K01981]
* 141306575: 5S ribosomal RNA [K01981]
* 141306576: 5S ribosomal RNA [K01981]
* 141306577: 5S ribosomal RNA [K01981]
* 141306578: 5S ribosomal RNA [K01981]
* 141306579: 5S ribosomal RNA [K01981]
* 141306580: 5S ribosomal RNA [K01981]
* 141306581: 5S ribosomal RNA [K01981]
* 141306582: 5S ribosomal RNA [K01981]
* 141306583: 5S ribosomal RNA [K01981]
* 141306584: 5S ribosomal RNA [K01981]
* 141306585: 5S ribosomal RNA [K01981]
* 141306586: 5S ribosomal RNA [K01981]
* 141306587: 5S ribosomal RNA [K01981]
* 141306588: 5S ribosomal RNA [K01981]
* 141306589: 5S ribosomal RNA [K01981]
* 141306590: 5S ribosomal RNA [K01981]
* 141306591: 5S ribosomal RNA [K01981]
* 141306592: 5S ribosomal RNA [K01981]
* 141306593: 5S ribosomal RNA [K01981]
* 141306594: 5S ribosomal RNA [K01981]
* 141306595: 5S ribosomal RNA [K01981]
* 141306596: 5S ribosomal RNA [K01981]
* 141306597: 5S ribosomal RNA [K01981]
* 141306598: 5S ribosomal RNA [K01981]
* 141306599: 5S ribosomal RNA [K01981]
* 141306600: 5S ribosomal RNA [K01981]
* 141306601: 5S ribosomal RNA [K01981]
* 141306602: 5S ribosomal RNA [K01981]
* 141306603: 5S ribosomal RNA [K01981]
* 141306604: 5S ribosomal RNA [K01981]
* 141306605: 5S ribosomal RNA [K01981]
* 141306606: 5S ribosomal RNA [K01981]
* 141306607: 5S ribosomal RNA [K01981]
* 141306608: 5S ribosomal RNA [K01981]
* 141306609: 5S ribosomal RNA [K01981]
* 141306610: 5S ribosomal RNA [K01981]
* 141306611: 5S ribosomal RNA [K01981]
* 141306612: 5S ribosomal RNA [K01981]
* 141306613: 5S ribosomal RNA [K01981]
* 141306614: 5S ribosomal RNA [K01981]
* 141306615: 5S ribosomal RNA [K01981]
* 141306616: 5S ribosomal RNA [K01981]
* 141306617: 5S ribosomal RNA [K01981]
* 141306618: 5S ribosomal RNA [K01981]
* 141306619: 5S ribosomal RNA [K01981]
* 141306620: 5S ribosomal RNA [K01981]
* 141306621: 5S ribosomal RNA [K01981]
* 141306622: 5S ribosomal RNA [K01981]
* 141306623: 5S ribosomal RNA [K01981]
* 141306624: 5S ribosomal RNA [K01981]
* 141306625: 5S ribosomal RNA [K01981]
* 141306626: 5S ribosomal RNA [K01981]
* 141306627: 5S ribosomal RNA [K01981]
* 141306628: 5S ribosomal RNA [K01981]
* 141306629: 5S ribosomal RNA [K01981]
* 141306630: 5S ribosomal RNA [K01981]
* 141306632: 5S ribosomal RNA [K01981]
* 141306633: 5S ribosomal RNA [K01981]
* 141306634: 5S ribosomal RNA [K01981]
* 141306635: 5S ribosomal RNA [K01981]
* 141306636: 5S ribosomal RNA [K01981]
* 141306637: 5S ribosomal RNA [K01981]
* 141306638: 5S ribosomal RNA [K01981]
* 141306639: 5S ribosomal RNA [K01981]
* 141306640: 5S ribosomal RNA [K01981]
* 141306641: 5S ribosomal RNA [K01981]
* 141306642: 5S ribosomal RNA [K01981]
* 141306643: 5S ribosomal RNA [K01981]
* 141306644: 5S ribosomal RNA [K01981]
* 141306645: 5S ribosomal RNA [K01981]
* 141306646: 5S ribosomal RNA [K01981]
* 141306647: 5S ribosomal RNA [K01981]
* 141306648: 5S ribosomal RNA [K01981]
* 141306649: 5S ribosomal RNA [K01981]
* 141306650: 5S ribosomal RNA [K01981]
* 141306651: 5S ribosomal RNA [K01981]
* 141306652: 5S ribosomal RNA [K01981]
* 141306653: 5S ribosomal RNA [K01981]
* 141306654: 5S ribosomal RNA [K01981]
* 141306655: 5S ribosomal RNA [K01981]
* 141306656: 5S ribosomal RNA [K01981]
* 141306657: 5S ribosomal RNA [K01981]
* 141306658: 5S ribosomal RNA [K01981]
* 141306659: 5S ribosomal RNA [K01981]
* 141306661: 5S ribosomal RNA [K01981]
* 141306662: 5S ribosomal RNA [K01981]
* 141306663: 5S ribosomal RNA [K01981]
* 141306664: 5S ribosomal RNA [K01981]
* 141306665: 5S ribosomal RNA [K01981]
* 141306666: 5S ribosomal RNA [K01981]
* 141306667: 5S ribosomal RNA [K01981]
* 141306669: 5S ribosomal RNA [K01981]
* 141306672: 5S ribosomal RNA [K01981]
* 141306673: 5S ribosomal RNA [K01981]
* 141306674: 5S ribosomal RNA [K01981]
* 141306675: 5S ribosomal RNA [K01981]
* 141306676: 5S ribosomal RNA [K01981]
* 141306677: 5S ribosomal RNA [K01981]
* 141306678: 5S ribosomal RNA [K01981]
* 141306679: 5S ribosomal RNA [K01981]
* 141306680: 5S ribosomal RNA [K01981]
* 141306681: 5S ribosomal RNA [K01981]
* 141306682: 5S ribosomal RNA [K01981]
* 141306683: 5S ribosomal RNA [K01981]
* 141306684: 5S ribosomal RNA [K01981]
* 141306685: 5S ribosomal RNA [K01981]
* 141306686: 5S ribosomal RNA [K01981]
* 141306687: 5S ribosomal RNA [K01981]
* 141306688: 5S ribosomal RNA [K01981]
* 141306689: 5S ribosomal RNA [K01981]
* 141306690: 5S ribosomal RNA [K01981]
* 141306691: 5S ribosomal RNA [K01981]
* 141306692: 5S ribosomal RNA [K01981]
* 141306693: 5S ribosomal RNA [K01981]
* 141306694: 5S ribosomal RNA [K01981]
* 141306695: 5S ribosomal RNA [K01981]
* 141306696: 5S ribosomal RNA [K01981]
* 141306697: 5S ribosomal RNA [K01981]
* 141306698: 5S ribosomal RNA [K01981]
* 141306699: 5S ribosomal RNA [K01981]
* 141306700: 5S ribosomal RNA [K01981]
* 141306701: 5S ribosomal RNA [K01981]
* 141306702: 5S ribosomal RNA [K01981]
* 141306703: 5S ribosomal RNA [K01981]
* 141306704: 5S ribosomal RNA [K01981]
* 141306705: 5S ribosomal RNA [K01981]
* 141306706: 5S ribosomal RNA [K01981]
* 141306707: 5S ribosomal RNA [K01981]
* 141306708: 5S ribosomal RNA [K01981]
* 141306709: 5S ribosomal RNA [K01981]
* 141306710: 5S ribosomal RNA [K01981]
* 141306714: 5S ribosomal RNA [K01981]
* 141306715: 5S ribosomal RNA [K01981]
* 141306716: 5S ribosomal RNA [K01981]
* 141306717: 5S ribosomal RNA [K01981]
* 141306718: 5S ribosomal RNA [K01981]
* 141306719: 5S ribosomal RNA [K01981]
* 141306720: 5S ribosomal RNA [K01981]
* 141306721: 5S ribosomal RNA [K01981]
* 141306722: 5S ribosomal RNA [K01981]
* 141306723: 5S ribosomal RNA [K01981]
* 141306724: 5S ribosomal RNA [K01981]
* 141306725: 5S ribosomal RNA [K01981]
* 141306726: 5S ribosomal RNA [K01981]
* 141306727: 5S ribosomal RNA [K01981]
* 141306728: 5S ribosomal RNA [K01981]
* 141306729: 5S ribosomal RNA [K01981]
* 141306730: 5S ribosomal RNA [K01981]
* 141306731: 5S ribosomal RNA [K01981]
* 141306732: 5S ribosomal RNA [K01981]
* 141306733: 5S ribosomal RNA [K01981]
* 141306734: 5S ribosomal RNA [K01981]
* 141306735: 5S ribosomal RNA [K01981]
* 141306736: 5S ribosomal RNA [K01981]
* 141306737: 5S ribosomal RNA [K01981]
* 141306738: 5S ribosomal RNA [K01981]
* 141306739: 5S ribosomal RNA [K01981]
* 141306740: 5S ribosomal RNA [K01981]
* 141306741: 5S ribosomal RNA [K01981]
* 141306742: 5S ribosomal RNA [K01981]
* 141306743: 5S ribosomal RNA [K01981]
* 141306744: 5S ribosomal RNA [K01981]
* 141306745: 5S ribosomal RNA [K01981]
* 141306746: 5S ribosomal RNA [K01981]
* 141306747: 5S ribosomal RNA [K01981]
* 141306748: 5S ribosomal RNA [K01981]
* 141306749: 5S ribosomal RNA [K01981]
* 141306750: 5S ribosomal RNA [K01981]
* 141306751: 5S ribosomal RNA [K01981]
* 141306752: 5S ribosomal RNA [K01981]
* 141306753: 5S ribosomal RNA [K01981]
* 141306754: 5S ribosomal RNA [K01981]
* 141306755: 5S ribosomal RNA [K01981]
* 141306756: 5S ribosomal RNA [K01981]
* 141306757: 5S ribosomal RNA [K01981]
* 141306761: 5S ribosomal RNA [K01981]
* 141306762: 5S ribosomal RNA [K01981]
* 141306763: 5S ribosomal RNA [K01981]
* 141306764: 5S ribosomal RNA [K01981]
* 141306765: 5S ribosomal RNA [K01981]
* 141306766: 5S ribosomal RNA [K01981]
* 141306767: 5S ribosomal RNA [K01981]
* 141306768: 5S ribosomal RNA [K01981]
* 141306769: 5S ribosomal RNA [K01981]
* 141306770: 5S ribosomal RNA [K01981]
* 141306771: 5S ribosomal RNA [K01981]
* 141306772: 5S ribosomal RNA [K01981]
* 141306773: 5S ribosomal RNA [K01981]
* 141306774: 5S ribosomal RNA [K01981]
* 141306775: 5S ribosomal RNA [K01981]
* 141306776: 5S ribosomal RNA [K01981]
* 141306777: 5S ribosomal RNA [K01981]
* 141306778: 5S ribosomal RNA [K01981]
* 141306779: 5S ribosomal RNA [K01981]
* 141306780: 5S ribosomal RNA [K01981]
* 141306781: 5S ribosomal RNA [K01981]
* 141306782: 5S ribosomal RNA [K01981]
* 141306783: 5S ribosomal RNA [K01981]
* 141306784: 5S ribosomal RNA [K01981]
* 141306785: 5S ribosomal RNA [K01981]
* 141306786: 5S ribosomal RNA [K01981]
* 141306787: 5S ribosomal RNA [K01981]
* 141306788: 5S ribosomal RNA [K01981]
* 141306789: 5S ribosomal RNA [K01981]
* 141306790: 5S ribosomal RNA [K01981]
* 141306791: 5S ribosomal RNA [K01981]
* 141306792: 5S ribosomal RNA [K01981]
* 141306793: 5S ribosomal RNA [K01981]
* 141306794: 5S ribosomal RNA [K01981]
* 141306795: 5S ribosomal RNA [K01981]
* 141306796: 5S ribosomal RNA [K01981]
* 141306798: 5S ribosomal RNA [K01981]
* 141306799: 5S ribosomal RNA [K01981]
* 141306800: 5S ribosomal RNA [K01981]
* 141306801: 5S ribosomal RNA [K01981]
* 141306802: 5S ribosomal RNA [K01981]
* 141306803: 5S ribosomal RNA [K01981]
* 141306804: 5S ribosomal RNA [K01981]
* 141306805: 5S ribosomal RNA [K01981]
* 141306806: 5S ribosomal RNA [K01981]
* 141306807: 5S ribosomal RNA [K01981]
* 141306808: 5S ribosomal RNA [K01981]
* 141306809: 5S ribosomal RNA [K01981]
* 141306810: 5S ribosomal RNA [K01981]
* 141306811: 5S ribosomal RNA [K01981]
* 141306812: 5S ribosomal RNA [K01981]
* 141306813: 5S ribosomal RNA [K01981]
* 141306814: 5S ribosomal RNA [K01981]
* 141306815: 5S ribosomal RNA [K01981]
* 141306816: 5S ribosomal RNA [K01981]
* 141306817: 5S ribosomal RNA [K01981]
* 141306818: 5S ribosomal RNA [K01981]
* 141306819: 5S ribosomal RNA [K01981]
* 141306820: 5S ribosomal RNA [K01981]
* 141306821: 5S ribosomal RNA [K01981]
* 141306822: 5S ribosomal RNA [K01981]
* 141306823: 5S ribosomal RNA [K01981]
* 141306824: 5S ribosomal RNA [K01981]

This pathway is Ribosome - Garra rufa (doctor fish).
KEGG pathway grf03010
